Phosphatidylglycerol biosynthesis in Caryophanon tenue

Class: Phospholipid metabolism. Proteins placed by automatic annotation (unreviewed entries).

Sub-pathway: phosphatidylglycerol from CDP-diacylglycerol
Step 1 of 2: CDP-diacylglycerol--glycerol-3-phosphate 1-phosphatidyltransferase (EC 2.7.8.5). Genes: A6M13_10575 (A0A1C0YKN3)
  a CDP-1,2-diacyl-sn-glycerol + sn-glycerol 3-phosphate = a 1,2-diacyl-sn-glycero-3-phospho-(1'-sn-glycero-3'-phosphate) + CMP + H(+) [RHEA:12593]
